Ribosome 50S subunit in Lacipirellula parvula PX69

Genome GCF_009177095.1 (Planctomycetota); 31 of 33 orthologous groups present.

- RplA, Ribosomal protein L1 (COG0081): PLANPX_RS26270 (WP_152101592.1, 225 aa)
- RplB, Ribosomal protein L2 (COG0090): PLANPX_RS26195 (WP_152101577.1, 287 aa)
- RplC, Ribosomal protein L3 (COG0087): PLANPX_RS26210 (WP_232536443.1, 217 aa)
- RplD, Ribosomal protein L4 (COG0088): PLANPX_RS26205 (WP_152101579.1, 216 aa)
- RplE, Ribosomal protein L5 (COG0094): PLANPX_RS26150 (WP_152101568.1, 201 aa)
- RplF, Ribosomal protein L6P/L9E (COG0097): PLANPX_RS26135 (WP_152101565.1, 180 aa)
- RplI, Ribosomal protein L9 (COG0359): PLANPX_RS06105 (WP_152097877.1, 176 aa)
- RplJ, Ribosomal protein L10 (COG0244): PLANPX_RS26265 (WP_152101591.1, 173 aa)
- RplK, Ribosomal protein L11 (COG0080): PLANPX_RS26275 (WP_152101593.1, 141 aa)
- RplL, Ribosomal protein L7/L12 (COG0222): PLANPX_RS26260 (WP_152101590.1, 136 aa)
- RplM, Ribosomal protein L13 (COG0102): PLANPX_RS01395 (WP_198421829.1, 145 aa)
- RplN, Ribosomal protein L14 (COG0093): PLANPX_RS26160 (WP_152101570.1, 122 aa)
- RplO, Ribosomal protein L15 (COG0200): PLANPX_RS26120 (WP_152101563.1, 173 aa)
- RplP, Ribosomal protein L16/L10AE (COG0197): PLANPX_RS26175 (WP_152101573.1, 136 aa)
- RplQ, Ribosomal protein L17 (COG0203): PLANPX_RS26075 (WP_152101555.1, 191 aa)
- RplR, Ribosomal protein L18 (COG0256): PLANPX_RS26130 (WP_152101564.1, 122 aa)
- RplS, Ribosomal protein L19 (COG0335): PLANPX_RS07925 (WP_152098208.1, 126 aa)
- RplT, Ribosomal protein L20 (COG0292): PLANPX_RS04820 (WP_152097635.1, 118 aa)
- RplU, Ribosomal protein L21 (COG0261): PLANPX_RS25530 (WP_152101453.1, 104 aa)
- RplV, Ribosomal protein L22 (COG0091): PLANPX_RS26185 (WP_152101575.1, 108 aa)
- RplW, Ribosomal protein L23 (COG0089): PLANPX_RS26200 (WP_152101578.1, 104 aa)
- RplX, Ribosomal protein L24 (COG0198): PLANPX_RS26155 (WP_152101569.1, 115 aa)
- RplY, Ribosomal protein L25 (general stress protein Ctc) (COG1825): PLANPX_RS06085 (WP_152097873.1, 211 aa)
- RpmA, Ribosomal protein L27 (COG0211): PLANPX_RS26040 (WP_152101548.1, 85 aa)
- RpmB, Ribosomal protein L28 (COG0227): PLANPX_RS13860 (WP_152099307.1, 91 aa)
- RpmC, Ribosomal protein L29 (COG0255): PLANPX_RS26170 (WP_152101572.1, 68 aa)
- RpmE, Ribosomal protein L31 (COG0254): PLANPX_RS18000 (WP_152100071.1, 84 aa)
- RpmF, Ribosomal protein L32 (COG0333): PLANPX_RS22135 (WP_152100833.1, 59 aa)
- RpmG, Ribosomal protein L33 (COG0267): PLANPX_RS07660 (WP_152098162.1, 57 aa)
- RpmI, Ribosomal protein L35 (COG0291): PLANPX_RS04815 (WP_152097634.1, 67 aa)
- RpmJ, Ribosomal protein L36 (COG0257): PLANPX_RS26100 (WP_145435971.1, 37 aa)
Not found in this genome: RpmD (COG1841), RpmH (COG0230)
